A KEGG organism pathway
Organism: Rosistilla ulvae (Prokaryotes > Bacteria > Planctomycetota > Rosistilla)
The steps and any description are KEGG's general ones. This genome's genes are matched to them by orthology.

Reaction sequence 1:
1. Phosphoenolpyruvate + CO2 => Oxaloacetate. Orthophosphate + Oxaloacetate <=> H2O + Phosphoenolpyruvate + CO2 (R00345, EC 4.1.1.31). Catalysed by phosphoenolpyruvate carboxylase: ppc (EC9_33870).
2. Oxaloacetate => (S)-Malate. (S)-Malate + NAD+ <=> Oxaloacetate + NADH + H+ (R00342, EC 1.1.1.37). Catalysed by malate dehydrogenase: mdh (EC9_09260).

Reaction sequence 2 (genes listed for only part of it):
1. CO2 + D-Ribulose 1,5-bisphosphate => 3-Phospho-D-glycerate. Reaction R00024. No gene is listed for this step.
2. 3-Phospho-D-glycerate => 3-Phospho-D-glyceroyl phosphate. ATP + 3-Phospho-D-glycerate <=> ADP + 3-Phospho-D-glyceroyl phosphate (R01512, EC 2.7.2.3). Catalysed by phosphoglycerate kinase: pgk (EC9_18800).
3. 3-Phospho-D-glyceroyl phosphate => D-Glyceraldehyde 3-phosphate. D-Glyceraldehyde 3-phosphate + Orthophosphate + NAD+ <=> 3-Phospho-D-glyceroyl phosphate + NADH + H+ (R01061, EC 1.2.1.12). Catalysed by glyceraldehyde 3-phosphate dehydrogenase (phosphorylating): gapA (EC9_38680).
4. D-Glyceraldehyde 3-phosphate <=> Glycerone phosphate (R01015, EC 5.3.1.1). Catalysed by triosephosphate isomerase (TIM): EC9_23660.
5. D-Glyceraldehyde 3-phosphate + Glycerone phosphate => D-Fructose 1,6-bisphosphate. D-Fructose 1,6-bisphosphate <=> Glycerone phosphate + D-Glyceraldehyde 3-phosphate (R01068, EC 4.1.2.13). Catalysed by fructose-bisphosphate aldolase, class II: fbaA (EC9_16070).
6. D-Fructose 1,6-bisphosphate => D-Fructose 6-phosphate. Reaction R00762. No gene is listed for this step.
7. D-Fructose 6-phosphate + D-Glyceraldehyde 3-phosphate <=> D-Erythrose 4-phosphate + D-Xylulose 5-phosphate (R01067, EC 2.2.1.1). Catalysed by transketolase: tkt (EC9_24520).
8. D-Erythrose 4-phosphate + Glycerone phosphate => Sedoheptulose 1,7-bisphosphate. Sedoheptulose 1,7-bisphosphate <=> Glycerone phosphate + D-Erythrose 4-phosphate (R01829, EC 4.1.2.13). Catalysed by fructose-bisphosphate aldolase, class II: fbaA.
9. From the product of step 7: D-Erythrose 4-phosphate + D-Fructose 6-phosphate => Sedoheptulose 7-phosphate + D-Glyceraldehyde 3-phosphate. Sedoheptulose 7-phosphate + D-Glyceraldehyde 3-phosphate <=> D-Erythrose 4-phosphate + D-Fructose 6-phosphate (R08575, EC 2.2.1.2). Catalysed by transaldolase: tal_2 (EC9_47740).
10. From the product of step 8: Sedoheptulose 1,7-bisphosphate => Sedoheptulose 7-phosphate. Reaction R01845. No gene is listed for this step.
11. Sedoheptulose 7-phosphate + D-Glyceraldehyde 3-phosphate <=> D-Ribose 5-phosphate + D-Xylulose 5-phosphate (R01641, EC 2.2.1.1). Catalysed by transketolase: tkt.
12. D-Ribose 5-phosphate <=> D-Ribulose 5-phosphate (R01056, EC 5.3.1.6). Catalysed by ribose 5-phosphate isomerase B: ywlF_1 (EC9_22490), ywlF_2 (EC9_45730).
13. From the product of step 11: D-Xylulose 5-phosphate => D-Ribulose 5-phosphate. D-Ribulose 5-phosphate <=> D-Xylulose 5-phosphate (R01529, EC 5.1.3.1). Catalysed by ribulose-phosphate 3-epimerase: rpe_2 (EC9_46460).
14. D-Ribulose 5-phosphate => D-Ribulose 1,5-bisphosphate. Reaction R01523. No gene is listed for this step.

Further reactions:
- Pyruvate => Phosphoenolpyruvate. ATP + Pyruvate + Orthophosphate <=> AMP + Phosphoenolpyruvate + Diphosphate (R00206, EC 2.7.9.1). Catalysed by pyruvate, orthophosphate dikinase: ppdK (EC9_20920).
- Oxaloacetate => Phosphoenolpyruvate. ATP + Oxaloacetate <=> ADP + Phosphoenolpyruvate + CO2 (R00341, EC 4.1.1.49). Catalysed by phosphoenolpyruvate carboxykinase (ATP): pckA (EC9_16190).

This pathway is Carbon fixation in photosynthetic organisms - Rosistilla ulvae.
KEGG pathway ruv00710
Class: Metabolism > Energy metabolism

Modules complete in this genome:
- CAM (Crassulacean acid metabolism), dark (M00168)
